A KEGG organism pathway
Organism: Neophocaena asiaeorientalis asiaeorientalis (Yangtze finless porpoise) (Eukaryotes > Animals > Mammals > Artiodactyla)
Genes are placed on KEGG's reference pathway by orthology. The organism may not use every step.

[Reactions]
* 2-Aminoethylphosphonate => CMP-2-aminoethylphosphonate. CTP + 2-Aminoethylphosphonate <=> Diphosphate + CMP-2-aminoethylphosphonate (R04247, EC 2.7.7.14). Catalysed by ethanolamine-phosphate cytidylyltransferase: PCYT2 (112410479).
* CMP-2-aminoethylphosphonate => Diacylglyceryl-2-aminoethylphosphonate. CMP-2-aminoethylphosphonate + 1,2-Diacyl-sn-glycerol <=> CMP + Diacylglyceryl-2-aminoethylphosphonate (R04920, EC 2.7.8.1). Catalysed by ethanolaminephosphotransferase: SELENOI (112412784); choline/ethanolamine phosphotransferase: CEPT1 (112396252).
* N-Trimethyl-2-aminoethylphosphonate => CMP-N-trimethyl-2-aminoethylphosphonate. CTP + N-Trimethyl-2-aminoethylphosphonate <=> Diphosphate + CMP-N-trimethyl-2-aminoethylphosphonate (R02590, EC 2.7.7.15). Catalysed by choline-phosphate cytidylyltransferase: PCYT1B (112400726), PCYT1A (112404257).
* CMP-N-trimethyl-2-aminoethylphosphonate => Diacylglyceryl-N-trimethyl-2-aminoethylphosphonate. CMP-N-trimethyl-2-aminoethylphosphonate + 1,2-Diacyl-sn-glycerol <=> CMP + Diacylglyceryl-N-trimethyl-2-aminoethylphosphonate (R04922, EC 2.7.8.2). Catalysed by diacylglycerol cholinephosphotransferase: CHPT1 (112391032); choline/ethanolamine phosphotransferase: CEPT1.

Name of this pathway: Phosphonate and phosphinate metabolism - Neophocaena asiaeorientalis asiaeorientalis (Yangtze finless porpoise)
KEGG pathway nasi00440
Class: Metabolism > Metabolism of other amino acids
